A KEGG organism pathway
Organism: Allocoleopsis franciscana (Prokaryotes > Bacteria > Cyanobacteriota > Allocoleopsis)
Projected from a reference pathway through KEGG orthologs, so not all of it need apply to this organism.

Reaction sequence 1
(1) L-Arginine => Agmatine. L-Arginine <=> Agmatine + CO2 (R00566, EC 4.1.1.19). Catalysed by arginine decarboxylase: Mic7113_3586.
(2) Agmatine => Putrescine. Agmatine + H2O <=> Putrescine + Urea (R01157, EC 3.5.3.11). Catalysed by agmatinase: Mic7113_0049, Mic7113_4680.
(3) New starting compound: S-Adenosyl-L-methionine => S-Adenosylmethioninamine. S-Adenosyl-L-methionine + H+ <=> S-Adenosylmethioninamine + CO2 (R00178, EC 4.1.1.50). Catalysed by S-adenosylmethionine decarboxylase: Mic7113_2728.
(4) S-Adenosylmethioninamine + Putrescine => Spermidine. S-Adenosylmethioninamine + Putrescine <=> 5'-Methylthioadenosine + Spermidine (R01920, EC 2.5.1.16). Catalysed by spermidine synthase: Mic7113_5774, Mic7113_5346.

Reaction sequence 2
(1) L-Glutamate => L-Glutamyl 5-phosphate. ATP + L-Glutamate <=> ADP + L-Glutamyl 5-phosphate (R00239, EC 2.7.2.11). Catalysed by glutamate 5-kinase: Mic7113_2273.
(2) L-Glutamyl 5-phosphate => L-Glutamate 5-semialdehyde. L-Glutamate 5-semialdehyde + Orthophosphate + NADP+ <=> L-Glutamyl 5-phosphate + NADPH + H+ (R03313, EC 1.2.1.41). Catalysed by glutamate-5-semialdehyde dehydrogenase: Mic7113_1888, Mic7113_2716.
(3) L-Glutamate 5-semialdehyde <=> (S)-1-Pyrroline-5-carboxylate. L-Glutamate 5-semialdehyde <=> (S)-1-Pyrroline-5-carboxylate + H2O (R03314). Non-enzymatic.
(4) (S)-1-Pyrroline-5-carboxylate <=> L-Proline. L-Proline + NADP+ <=> (S)-1-Pyrroline-5-carboxylate + NADPH + H+ (R01251, EC 1.5.1.2). Catalysed by pyrroline-5-carboxylate reductase: Mic7113_5294.

Reaction sequence 3
(1) L-Proline => (S)-1-Pyrroline-5-carboxylate. L-Proline + Quinone <=> (S)-1-Pyrroline-5-carboxylate + Hydroquinone (R01253, EC 1.5.5.2). Catalysed by RHH-type transcriptional regulator, proline utilization regulon repressor / proline dehydrogenase / delta 1-pyrroline-5-carboxylate dehydrogenase: Mic7113_2684.
(2) (S)-1-Pyrroline-5-carboxylate <=> L-Glutamate 5-semialdehyde. L-Glutamate 5-semialdehyde <=> (S)-1-Pyrroline-5-carboxylate + H2O (R03314). Non-enzymatic.
(3) L-Glutamate 5-semialdehyde => L-Glutamate. L-Glutamate 5-semialdehyde + NADP+ + H2O <=> L-Glutamate + NADPH + H+ (R13148, EC 1.2.1.88). Catalysed by RHH-type transcriptional regulator, proline utilization regulon repressor / proline dehydrogenase / delta 1-pyrroline-5-carboxylate dehydrogenase: Mic7113_2684.

Further reactions
  N4-Acetylaminobutanal => 4-Acetamidobutanoate. N4-Acetylaminobutanal + NAD+ + H2O <=> 4-Acetamidobutanoate + NADH + H+ (R05050, EC 1.2.1.3). Catalysed by aldehyde dehydrogenase (NAD+): Mic7113_1572.
  (S)-1-Pyrroline-5-carboxylate <=> L-Proline. L-Proline + NAD+ <=> (S)-1-Pyrroline-5-carboxylate + NADH + H+ (R01248, EC 1.5.1.2). Catalysed by pyrroline-5-carboxylate reductase: Mic7113_5294.
  L-Arginine => L-Ornithine. L-Arginine + 2 H2O <=> L-Ornithine + CO2 + 2 Ammonia (R13308, EC 3.5.3.27). Catalysed by arginine dihydrolase / ornithine cyclodeaminase: Mic7113_4989.
  N(omega)-Hydroxyarginine => Nitric oxide. 2 N(omega)-Hydroxyarginine + Reduced flavodoxin + 2 Oxygen <=> 2 L-Citrulline + 2 Nitric oxide + Oxidized flavodoxin + 2 H2O (R11713, EC 1.14.14.47). Catalysed by nitric-oxide synthase, bacterial: Mic7113_5682.
  4-Guanidinobutanamide => 4-Guanidinobutanoate. 4-Guanidinobutanamide + H2O <=> 4-Guanidinobutanoate + Ammonia (R03180, EC 3.5.1.4). Catalysed by amidase: Mic7113_3747.
  L-Arginine => N(omega)-Hydroxyarginine. 2 L-Arginine + 2 Reduced flavodoxin + 2 Oxygen <=> 2 N(omega)-Hydroxyarginine + 2 Oxidized flavodoxin + 2 H2O (R11712, EC 1.14.14.47). Catalysed by nitric-oxide synthase, bacterial: Mic7113_5682.
  4-Aminobutyraldehyde => 4-Aminobutanoate. 4-Aminobutyraldehyde + NADP+ + H2O <=> 4-Aminobutanoate + NADPH + H+ (R01986, EC 1.2.1.3). Catalysed by aldehyde dehydrogenase (NAD+): Mic7113_1572.
  4-Aminobutyraldehyde => 4-Aminobutanoate. 4-Aminobutyraldehyde + NAD+ + H2O <=> 4-Aminobutanoate + NADH + H+ (R02549, EC 1.2.1.3). Catalysed by aldehyde dehydrogenase (NAD+): Mic7113_1572.
  Creatinine <=> Creatine. Creatinine + H2O <=> Creatine (R01884, EC 3.5.2.10). Catalysed by creatinine amidohydrolase: Mic7113_1416, Mic7113_1305.
  Creatinine => N-Methylhydantoin. Creatinine + H2O <=> N-Methylhydantoin + Ammonia (R02922, EC 3.5.4.21). Catalysed by cytosine/creatinine deaminase: Mic7113_1311, Mic7113_6048.
  L-Glutamate 5-semialdehyde => L-Glutamate. L-Glutamate 5-semialdehyde + NAD+ + H2O <=> L-Glutamate + NADH + H+ (R00245, EC 1.2.1.88). Catalysed by RHH-type transcriptional regulator, proline utilization regulon repressor / proline dehydrogenase / delta 1-pyrroline-5-carboxylate dehydrogenase: Mic7113_2684.
  (S)-1-Pyrroline-5-carboxylate => L-Glutamate. (S)-1-Pyrroline-5-carboxylate + NAD+ + 2 H2O <=> L-Glutamate + NADH + H+ (R00707, EC 1.2.1.88). Catalysed by RHH-type transcriptional regulator, proline utilization regulon repressor / proline dehydrogenase / delta 1-pyrroline-5-carboxylate dehydrogenase: Mic7113_2684.
  L-1-Pyrroline-3-hydroxy-5-carboxylate => Hydroxyproline. Hydroxyproline + NAD+ <=> L-1-Pyrroline-3-hydroxy-5-carboxylate + NADH + H+ (R03291, EC 1.5.1.2). Catalysed by pyrroline-5-carboxylate reductase: Mic7113_5294.
  L-1-Pyrroline-3-hydroxy-5-carboxylate => Hydroxyproline. Hydroxyproline + NADP+ <=> L-1-Pyrroline-3-hydroxy-5-carboxylate + NADPH + H+ (R03293, EC 1.5.1.2). Catalysed by pyrroline-5-carboxylate reductase: Mic7113_5294.
  L-4-Hydroxyglutamate semialdehyde => L-erythro-4-Hydroxyglutamate. L-erythro-4-Hydroxyglutamate + NADH + H+ <=> L-4-Hydroxyglutamate semialdehyde + NAD+ + H2O (R05051, EC 1.2.1.88). Catalysed by RHH-type transcriptional regulator, proline utilization regulon repressor / proline dehydrogenase / delta 1-pyrroline-5-carboxylate dehydrogenase: Mic7113_2684.
  L-erythro-4-Hydroxyglutamate => (4R)-4-Hydroxy-2-oxoglutarate. L-erythro-4-Hydroxyglutamate + 2-Oxoglutarate <=> (4R)-4-Hydroxy-2-oxoglutarate + L-Glutamate (R05052, EC 2.6.1.1). Catalysed by aspartate aminotransferase: Mic7113_0013.
  L-1-Pyrroline-3-hydroxy-5-carboxylate => L-erythro-4-Hydroxyglutamate. L-1-Pyrroline-3-hydroxy-5-carboxylate + NAD+ + 2 H2O <=> L-erythro-4-Hydroxyglutamate + NADH + H+ (R04444, EC 1.2.1.88). Catalysed by RHH-type transcriptional regulator, proline utilization regulon repressor / proline dehydrogenase / delta 1-pyrroline-5-carboxylate dehydrogenase: Mic7113_2684.
  L-1-Pyrroline-3-hydroxy-5-carboxylate => L-erythro-4-Hydroxyglutamate. L-1-Pyrroline-3-hydroxy-5-carboxylate + NADP+ + 2 H2O <=> L-erythro-4-Hydroxyglutamate + NADPH + H+ (R04445, EC 1.2.1.88). Catalysed by RHH-type transcriptional regulator, proline utilization regulon repressor / proline dehydrogenase / delta 1-pyrroline-5-carboxylate dehydrogenase: Mic7113_2684.
  L-Ornithine <=> L-Proline. L-Ornithine <=> L-Proline + Ammonia (R00671, EC 4.3.1.12). Catalysed by arginine dihydrolase / ornithine cyclodeaminase: Mic7113_4989.
  Peptide => L-Proline. Peptide + H2O <=> L-Proline + Peptide (R00135, EC 3.4.11.5). Catalysed by proline iminopeptidase: Mic7113_1313, Mic7113_3888.

This pathway is Arginine and proline metabolism - Allocoleopsis franciscana.
KEGG pathway mic00330
Class: Metabolism > Amino acid metabolism

Modules complete in this genome
  Polyamine biosynthesis, arginine => agmatine => putrescine => spermidine (M00133)
  Proline biosynthesis, glutamate => proline (M00015)
  Proline degradation, proline => glutamate (M00970)
